Organism: Musa balbisiana
Source: MbalbisianaCyc enzyme list, placed on PMN pathways by enzyme name (computationally predicted pathway/genome database)

Steps:
1. dioxygen + H2O + putrescine => ammonium + hydrogen peroxide + 4-aminobutanal (EC 1.4.3.10)
   enzyme: putrescine oxidase, encoded by ITC1587_BCHR8_G21747, ITC1587_BCHR8_G22925
2. 4-aminobutanal <=> 1-pyrroline + H2O (EC 2.6.1.82; spontaneous)
3. 4-aminobutanal + NAD+ + H2O => 4-aminobutanoate + NADH + 2 H+ (EC 1.2.1.19)
   no enzyme is linked to this step in the database
   follows step 1

Genes (2): ITC1587_BCHR8_G21747, ITC1587_BCHR8_G22925

This is the pathway putrescine degradation IV

Identifier: PWY-2
Pathway class: Putrescine Degradation
Evidence in the reference record: experimental
References: PMID 9681017

Summary (from the reference record of this pathway):
General Backround Polyamines (the most common of which are putrescine, spermidine and spermine), a group of positively charged small molecules present in virtually in all living organisms, have been implicated in many biological processes, including binding to nucleic acids, stabilizing membranes, and stimulating several enzymes [PMID 3157043, 4873311, 1409623, 2185470]. Although polyamines are clearly necessary for optimal cell growth, a surplus of polyamines can cause inhibition of growth and protein synthesis [PMID 8223591], and thus a balance is desired between the production and breakdown of polyamines About This Pathway The unique feature of this pathway is the enzyme catalyzing the first step, a H2O2-generating copper-containing amine oxidase that acts upon putrescine.
